Protein modification > lipidation > glycophosphatidylinositol (GPI) anchor addition > GPI transamidase complex > component PIG-T
Solanum lycopersicum, MapMan bin assignment (MapMan store resource 539)

Identifier: 18.3.4.2.3
Parent bin: Protein modification > lipidation > glycophosphatidylinositol (GPI) anchor addition > GPI transamidase complex

Genes assigned to this bin (1):
- LOC101254419 (uncharacterized LOC101254419)
